KDO(2)-lipid A biosynthesis in Pseudomonas palleroniana

Class: Glycolipid biosynthesis. Proteins placed by automatic annotation (unreviewed entries).

Sub-pathway: KDO(2)-lipid A from CMP-3-deoxy-D-manno-octulosonate and lipid IV(A)
Step 3 of 4: Kdo2-lipid IVA acyltransferase (EC 2.3.1.241). Genes: lpxL (C9383_00505, A0A1H5N491)
  an alpha-Kdo-(2->4)-alpha-Kdo-(2->6)-lipid IVA + a fatty acyl-[ACP] = an alpha-Kdo-(2->4)-alpha-Kdo-(2->6)-(acyl)-lipid IVA + holo-[ACP] [RHEA:69396]

Not placed at a step:
Other members. Genes: acpP (C9383_04795, A0A1H5MMC4)
